Gluconeogenesis in Streptomyces spectabilis

Class: Carbohydrate biosynthesis. Proteins placed by automatic annotation (unreviewed entries).

Member: phosphoenolpyruvate carboxykinase (GTP) (EC 4.1.1.32). Genes: pckG (FHS40_006658, A0A7W8B0S8)
  oxaloacetate + GTP = phosphoenolpyruvate + GDP + CO2 [RHEA:10388]
Member: fructose-bisphosphatase (EC 3.1.3.11). Genes: FHS40_006598 (A0A516RCS1)
  beta-D-fructose 1,6-bisphosphate + H2O = beta-D-fructose 6-phosphate + phosphate [RHEA:11064]
Member: glucose-6-phosphate isomerase (EC 5.3.1.9). Genes: pgi (FHS40_007739, A0A5P2X8B2), pgi (FHS40_001134, A0A5P2XN67)
  alpha-D-glucose 6-phosphate = beta-D-fructose 6-phosphate [RHEA:11816]
Member: triose-phosphate isomerase (EC 5.3.1.1). Genes: tpiA (FHS40_007743, A0A5P2X6F5)
  D-glyceraldehyde 3-phosphate = dihydroxyacetone phosphate [RHEA:18585]
